Organism: Nostocoides jenkinsii Ben 74. Proteins placed by automatic annotation (unreviewed entries).

Sub-pathway: sn-glycerol 3-phosphate from glycerol
Step 1 of 1: glycerol kinase (EC 2.7.1.30). Genes: glpK (BN13_710008, A0A077MGF9)
  glycerol + ATP = sn-glycerol 3-phosphate + ADP + H(+) [RHEA:21644]

Pathway: glycerol degradation via glycerol kinase pathway (polyol metabolism) in Nostocoides jenkinsii Ben 74.
